Betaine biosynthesis via choline pathway in Mesorhizobium denitrificans

Class: Amine and polyamine biosynthesis. Proteins placed by automatic annotation (unreviewed entries).

Sub-pathway: betaine from betaine aldehyde
Step 1 of 1: betaine-aldehyde dehydrogenase (EC 1.2.1.8); choline dehydrogenase (EC 1.1.99.1). Genes: betA (DY251_03930, A0A371XIB8)
  betaine aldehyde + NAD(+) + H2O = glycine betaine + NADH + 2 H(+) [RHEA:15305]
  choline + A = betaine aldehyde + AH2 [RHEA:17433]
Step 1 of 1: betaine-aldehyde dehydrogenase (EC 1.2.1.8). Genes: betB (DY251_03935, A0A371XHT6)
  betaine aldehyde + NAD(+) + H2O = glycine betaine + NADH + 2 H(+) [RHEA:15305]
  betaine aldehyde + NADP(+) + H2O = glycine betaine + NADPH + 2 H(+) [RHEA:30067]

Not placed at a step:
Other members. Genes: betI (DY251_03925, A0A371XHV5)
